Pyruvate oxidation in Ramlibacter tataouinensis TTB310

Genome GCF_000215705.1 (Betaproteobacteria); 5 of 10 orthologous groups present.

- AcoB, Pyruvate/2-oxoglutarate/acetoin dehydrogenase complex, dehydrogenase (E1) component, beta subunit (COG0022; EC 1.2.4.1): RTA_RS05370 (WP_013900367.1, 357 aa), RTA_RS15095 (WP_041675635.1, 318 aa)
  N(6)-[(R)-lipoyl]-L-lysyl-[protein] + pyruvate + H(+) = N(6)-[(R)-S(8)-acetyldihydrolipoyl]-L-lysyl-[protein] + CO2
- AceF, Pyruvate/2-oxoglutarate dehydrogenase complex, dihydrolipoamide acyltransferase (E2) component (COG0508; EC 2.3.1.12): RTA_RS05375 (WP_013900368.1, 435 aa), RTA_RS09580 (WP_013901191.1, 567 aa), RTA_RS09590 (WP_013901193.1, 598 aa), RTA_RS09640 (WP_013901203.1, 427 aa)
  N(6)-[(R)-dihydrolipoyl]-L-lysyl-[protein] + acetyl-CoA = N(6)-[(R)-S(8)-acetyldihydrolipoyl]-L-lysyl-[protein] + CoA
- PorG, Pyruvate:ferredoxin oxidoreductase or related 2-oxoacid:ferredoxin oxidoreductase, gamma subunit (COG1014; EC 1.2.7.1): RTA_RS07125 (WP_041675149.1, 507 aa), RTA_RS16580 (WP_013902588.1, 537 aa), RTA_RS18930 (WP_013903043.1, 1188 aa)
  2 oxidized [2Fe-2S]-[ferredoxin] + pyruvate + CoA = 2 reduced [2Fe-2S]-[ferredoxin] + acetyl-CoA + CO2 + H(+)
- AcoA, TPP-dependent pyruvate or acetoin dehydrogenase subunit alpha (COG1071; EC 1.2.4.1): RTA_RS05365 (WP_013900366.1, 412 aa), RTA_RS15100 (WP_049871391.1, 323 aa)
  N(6)-[(R)-lipoyl]-L-lysyl-[protein] + pyruvate + H(+) = N(6)-[(R)-S(8)-acetyldihydrolipoyl]-L-lysyl-[protein] + CO2
- AceE, Pyruvate dehydrogenase complex, dehydrogenase (E1) component (COG2609; EC 1.2.4.1): RTA_RS02610 (WP_013899825.1, 877 aa), RTA_RS09575 (WP_013901190.1, 901 aa)
  N(6)-[(R)-lipoyl]-L-lysyl-[protein] + pyruvate + H(+) = N(6)-[(R)-S(8)-acetyldihydrolipoyl]-L-lysyl-[protein] + CO2
Not found in this genome: PorA (COG0674), PorB (COG1013), PorD (COG1144), PflD (COG1882), PDC1 (COG3961)
